# Cellular respiration > tricarboxylic acid cycle

Organism: Acer truncatum
Source: MapMan bin assignment (PLAZA 5.0)

Cellular respiration > tricarboxylic acid cycle > citrate synthase (1):
- Atru.chr11.2703

Cellular respiration > tricarboxylic acid cycle > aconitase (4):
Atru.chr6.3180, Atru.chr3.905, Atru.chr2.3419, Atru.chr6.3182

Cellular respiration > tricarboxylic acid cycle > isocitrate dehydrogenase heterodimer (4):
Atru.chr5.3526, Atru.chr2.2482, Atru.chr3.954, Atru.chr8.1852

Cellular respiration > tricarboxylic acid cycle > 2-oxoglutarate dehydrogenase complex (4):
Atru.chr6.3210, Atru.chr12.514, Atru.chr4.3081, Atru.chr2.3482

Cellular respiration > tricarboxylic acid cycle > succinyl-CoA ligase heterodimer (2):
Atru.chr5.1778, Atru.chr9.96

Cellular respiration > tricarboxylic acid cycle > succinate dehydrogenase complex (10):
Atru.chr1.147, Atru.chr3.565, Atru.chr6.2471, Atru.chr4.103, Atru.chr6.1938, Atru.chr5.2770, Atru.chr9.2417, Atru.chr10.902, Atru.chr7.31, Atru.chr3.3067

Cellular respiration > tricarboxylic acid cycle > fumarase (2):
- Atru.chr5.1084
- Atru.chr6.1651

Cellular respiration > tricarboxylic acid cycle > mitochondrial NAD-dependent malate dehydrogenase (1):
- Atru.chr10.1706

Cellular respiration > tricarboxylic acid cycle > mitochondrial NAD-dependent malic enzyme (3):
- Atru.chr5.37
- Atru.chr5.443
- Atru.chr5.67

Identifier: 2.3
Parent bin: Cellular respiration
Child terms with annotated genes: Cellular respiration > tricarboxylic acid cycle > citrate synthase (1); Cellular respiration > tricarboxylic acid cycle > aconitase (4); Cellular respiration > tricarboxylic acid cycle > isocitrate dehydrogenase heterodimer (4); Cellular respiration > tricarboxylic acid cycle > 2-oxoglutarate dehydrogenase complex (4); Cellular respiration > tricarboxylic acid cycle > succinyl-CoA ligase heterodimer (2); Cellular respiration > tricarboxylic acid cycle > succinate dehydrogenase complex (10); Cellular respiration > tricarboxylic acid cycle > fumarase (2); Cellular respiration > tricarboxylic acid cycle > mitochondrial NAD-dependent malate dehydrogenase (1); Cellular respiration > tricarboxylic acid cycle > mitochondrial NAD-dependent malic enzyme (3)
